Progesterone-mediated oocyte maturation - Fulmarus glacialis (Northern fulmar)
KEGG pathway fga04914
Organism: Fulmarus glacialis (Northern fulmar) (Eukaryotes > Animals > Birds > other Neoaves)
Derived from the reference map by orthology, which does not show that the pathway is active here.
Class: Organismal Systems > Endocrine system

Interactions and regulation (reference wiring, genes placed by orthology):
- SPDYA activates CDK1.
- 104070805 [GNAI]/104083840 [GNAI] inhibits ADCY7/ADCY9.
- ADCY7/ADCY9 is linked to 104071103 [PKA] via 3',5'-Cyclic AMP.
- AURKA activates CPEB2 group (CPEB2, CPEB4, CPEB3, CPEB1) by phosphorylation.
- HSP90AB1/HSP90AA1 activates MOS.
- MOS activates MAP2K1 by phosphorylation.
- MAP2K1 activates 104077072 [ERK] by phosphorylation.
- 104077072 [ERK] activates RPS6KA3 group (RPS6KA3, RPS6KA1, 104077269 [RPS6KA], 104083381 [RPS6KA]) by phosphorylation.
- RPS6KA3 group activates BUB1 by phosphorylation.
- BUB1 acts indirectly on MAD2L1/MAD2L2.
- MAD2L1/MAD2L2 inhibits FZR1.
- FZR1 acts indirectly on ANAPC1 group (ANAPC1, ANAPC2, CDC27, ANAPC4, ANAPC5, CDC16, ANAPC7, CDC23, ANAPC10, ANAPC13, ANAPC16).
- PLK1 activates CDC25A by phosphorylation.
- CDC25A activates CDK1 by dephosphorylation.
- INS activates IGF1R.
- IGF1R acts indirectly on PIK3R1 group (PIK3R1, PIK3R2, PIK3R3, PIK3CA, PIK3CB, PIK3CD) and 104071114 [KRAS].
- PIK3R1 group is linked to AKT1/AKT2 via Phosphatidylinositol-3,4,5-trisphosphate/1-Phosphatidyl-1D-myo-inositol 3,4-bisphosphate.
- AKT1/AKT2 activates PDE3B by phosphorylation.
- 104071114 [KRAS] activates BRAF/RAF1.
- IGF1 activates IGF1R.
- CCNB1 binds CDK1.

Genes:
- PIK3R1 (104071302): phosphatidylinositol 3-kinase regulatory subunit alpha isoform X1 [K02649]
- PIK3R2 (104072668): LOW QUALITY PROTEIN: phosphatidylinositol 3-kinase regulatory subunit beta [K02649]
- PIK3R3 (104083214): phosphatidylinositol 3-kinase regulatory subunit gamma [K02649]
- PIK3CA (104069747): phosphatidylinositol 4,5-bisphosphate 3-kinase catalytic subunit alpha isoform [K00922; EC 2.7.1.153]
- PIK3CB (104073008): phosphatidylinositol 4,5-bisphosphate 3-kinase catalytic subunit beta isoform [K00922; EC 2.7.1.153]
- PIK3CD (104083406): phosphatidylinositol 4,5-bisphosphate 3-kinase catalytic subunit delta isoform isoform X1 [K00922; EC 2.7.1.153]
- MAPK8 (104075665): mitogen-activated protein kinase 8 [K04440; EC 2.7.11.24]
- MAPK9 (104080968): mitogen-activated protein kinase 9 isoform X1 [K04440; EC 2.7.11.24]
- 104069378: mitogen-activated protein kinase 12-like [K04441; EC 2.7.11.24]
- MAPK14 (104071175): mitogen-activated protein kinase 14 [K04441; EC 2.7.11.24]
- 104071309: mitogen-activated protein kinase 11-like [K04441; EC 2.7.11.24]
- MAPK13 (104082925): mitogen-activated protein kinase 13 [K04441; EC 2.7.11.24]
- 104070805: guanine nucleotide-binding protein G(i) subunit alpha-1 [K04630]
- 104083840: guanine nucleotide-binding protein G(k) subunit alpha-like [K04630]
- ADCY7 (104077549): adenylate cyclase type 7 [K08047; EC 4.6.1.1]
- ADCY9 (104073483): adenylate cyclase type 9 [K08049; EC 4.6.1.1]
- 104071103: cAMP-dependent protein kinase catalytic subunit beta [K04345; EC 2.7.11.11]
- AURKA (104071234): LOW QUALITY PROTEIN: aurora kinase A [K11481; EC 2.7.11.1]
- CPEB2 (104072826): cytoplasmic polyadenylation element-binding protein 2 [K02602]
- CPEB4 (104073292): cytoplasmic polyadenylation element-binding protein 4 [K02602]
- CPEB3 (104073516): cytoplasmic polyadenylation element-binding protein 3 [K02602]
- CPEB1 (104075826): cytoplasmic polyadenylation element-binding protein 1 isoform X1 [K02602]
- SPDYA (104069102): speedy protein A [K08694]
- CDK1 (104079668): cyclin-dependent kinase 1 isoform X1 [K02087; EC 2.7.11.22, 2.7.11.23]
- CCNA1 (104070706): cyclin-A1 [K06627]
- CCNA2 (104071373): cyclin-A2 [K06627]
- MOS (104069113): proto-oncogene serine/threonine-protein kinase mos [K04367; EC 2.7.11.1]
- HSP90AB1 (104074664): heat shock protein HSP 90-beta isoform X1 [K04079]
- HSP90AA1 (104080193): heat shock protein HSP 90-alpha isoform X1 [K04079]
- MAP2K1 (104081857): dual specificity mitogen-activated protein kinase kinase 1 [K04368; EC 2.7.12.2]
- 104077072: mitogen-activated protein kinase 1 [K04371; EC 2.7.11.24]
- RPS6KA3 (104072712): ribosomal protein S6 kinase alpha-3 [K04373; EC 2.7.11.1]
- RPS6KA1 (104077035): ribosomal protein S6 kinase alpha-1 [K04373; EC 2.7.11.1]
- 104077269: ribosomal protein S6 kinase alpha-6 [K04373; EC 2.7.11.1]
- 104083381: ribosomal protein S6 kinase alpha-2 [K04373; EC 2.7.11.1]
- CCNB1 (104070020): G2/mitotic-specific cyclin-B1 [K05868]
- CCNB2 (104070349): G2/mitotic-specific cyclin-B2 [K21770]
- CCNB3 (104082202): G2/mitotic-specific cyclin-B3 [K21771]
- 104078600: LOW QUALITY PROTEIN: serine/threonine-protein kinase 10-like [K08837; EC 2.7.11.1]
- PLK1 (104081516): serine/threonine-protein kinase PLK1 [K06631; EC 2.7.11.21]
- CDC25A (104069742): M-phase inducer phosphatase 1 [K06645; EC 3.1.3.48]
- INS (104083782): insulin [K04526]
- IGF1 (104078514): insulin-like growth factor I [K05459]
- IGF1R (104078904): insulin-like growth factor 1 receptor [K05087; EC 2.7.10.1]
- AKT1 (104074501): RAC-alpha serine/threonine-protein kinase [K04456; EC 2.7.11.1]
- AKT2 (104084193): RAC-beta serine/threonine-protein kinase [K04456; EC 2.7.11.1]
- PDE3B (104083212): cGMP-inhibited 3',5'-cyclic phosphodiesterase B [K13296; EC 3.1.4.17]
- 104071114: GTPase KRas [K07827]
- BRAF (104070516): serine/threonine-protein kinase B-raf isoform X1 [K04365; EC 2.7.11.1]
- RAF1 (104082216): RAF proto-oncogene serine/threonine-protein kinase isoform X1 [K04366; EC 2.7.11.1]
- BUB1 (104069145): mitotic checkpoint serine/threonine-protein kinase BUB1 [K02178; EC 2.7.11.1]
- MAD2L1 (104073736): mitotic spindle assembly checkpoint protein MAD2A [K02537]
- MAD2L2 (104070839): mitotic spindle assembly checkpoint protein MAD2B [K13728]
- FZR1 (104072489): fizzy-related protein homolog isoform X1 [K03364]
- ANAPC1 (104077743): anaphase-promoting complex subunit 1 [K03348]
- ANAPC2 (104077541): anaphase-promoting complex subunit 2 [K03349]
- CDC27 (104074247): LOW QUALITY PROTEIN: cell division cycle protein 27 homolog [K03350]
- ANAPC4 (104077923): anaphase-promoting complex subunit 4 isoform X1 [K03351]
- ANAPC5 (104084210): anaphase-promoting complex subunit 5 isoform X1 [K03352]
- CDC16 (104078686): cell division cycle protein 16 homolog [K03353]
- ANAPC7 (104079626): anaphase-promoting complex subunit 7 [K03354]
- CDC23 (104083092): cell division cycle protein 23 homolog [K03355]
- ANAPC10 (104074562): anaphase-promoting complex subunit 10 [K03357]
- ANAPC13 (104084248): anaphase-promoting complex subunit 13 [K12456]
- ANAPC16 (104074369): anaphase-promoting complex subunit 16 isoform X1 [K25229]
